One subsystem of phaeogem Chordaria linearis, a genome-scale metabolic model of Chordaria linearis: 4 reactions and 18 genes.

reaction | equation | compartment | EC | gene rule | PMID
Selenocystathionine L-homocysteine-lyase (deaminating) | L-selenocystathionine + H2O => seleno-L-homocysteine + pyruvate + ammonium | cytosol | - | (C_linearis_contig57_12705_1) or (C_linearis_contig58_12758_1) or (C_linearis_contig3_7646_1) or (C_linearis_contig54_12460_1) or (C_linearis_contig13_2203_1) | -
RXN-12730 | seleno-L-homocysteine + 5-methyltetrahydropteroyl tri-L-glutamate => L-selenomethionine + tetrahydropteroyl tri-L-glutamate | cytosol | - | C_linearis_contig14_2894_1 | -
serine O-acetyltransferase | L-serine + acetyl-CoA => O-acetyl-L-serine + CoA | cytosol | - | (C_linearis_contig82_16004_1) or (C_linearis_contig149_3045_1 and C_linearis_contig149_3044_1) or (C_linearis_contig13_2474_1) or (C_linearis_contig10_621_1) or (C_linearis_contig13_2475_1) or (C_linearis_contig149_3045_1) | -
O3-Acetyl-L-serine acetate-lyase (adding hydrogen sulfide) | O-acetyl-L-serine + hydrogen selenide => L-selenocysteine + acetate + H+ | cytosol | - | (C_linearis_contig119_1788_1) or (C_linearis_contig46_11032_1) or (C_linearis_contig54_12454_1) or (C_linearis_contig75_15112_1) or (C_linearis_contig46_11032_1 and C_linearis_contig46_11030_1) or (C_linearis_contig46_11030_1) or (C_linearis_contig5_11443_1) | -

Genes: C_linearis_contig119_1788_1, C_linearis_contig46_11032_1, C_linearis_contig54_12454_1, C_linearis_contig75_15112_1, C_linearis_contig46_11030_1, C_linearis_contig5_11443_1, C_linearis_contig57_12705_1, C_linearis_contig58_12758_1, C_linearis_contig3_7646_1, C_linearis_contig54_12460_1, C_linearis_contig13_2203_1, C_linearis_contig14_2894_1, C_linearis_contig82_16004_1, C_linearis_contig149_3045_1, C_linearis_contig149_3044_1, C_linearis_contig13_2474_1, C_linearis_contig10_621_1, C_linearis_contig13_2475_1

Subsystem: seleno-amino acid biosynthesis (plants)